Translation factors in Allomuricauda ruestringensis DSM 13258

Genome GCF_000224085.1 (Bacteroidota); 11 of 21 orthologous groups present.

- SUI1, Translation initiation factor 1 (eIF-1/SUI1) (COG0023): MURRU_RS15590 (WP_014034447.1, 109 aa)
- TufA, Translation elongation factor EF-Tu, a GTPase (COG0050): MURRU_RS10665 (WP_014033477.1, 395 aa)
- Pth, Peptidyl-tRNA hydrolase (COG0193; EC 3.1.1.29): MURRU_RS08205 (WP_014032993.1, 209 aa)
- PrfA, Protein chain release factor RF1 (COG0216): MURRU_RS02010 (WP_014031742.1, 358 aa)
- Efp, Translation elongation factor P (EF-P)/translation initiation factor 5A (eIF-5A) (COG0231): MURRU_RS15400 (WP_014034406.1, 188 aa)
- Tsf, Translation elongation factor EF-Ts (COG0264): MURRU_RS08935 (WP_014033138.1, 274 aa)
- InfC, Translation initiation factor IF-3 (COG0290): MURRU_RS11140 (WP_281023876.1, 183 aa)
- FusA, Translation elongation factor EF-G, a GTPase (COG0480): MURRU_RS03355 (WP_014032014.1, 708 aa)
- InfB, Translation initiation factor IF-2, a GTPase (COG0532): MURRU_RS09095 (WP_014033169.1, 913 aa)
- PrfB, Protein chain release factor PrfB (COG1186): MURRU_RS06170 (WP_014032580.1, 134 aa), MURRU_RS14860 (WP_014034297.1, 366 aa)
- PrfC, Peptide chain release factor RF-3 (COG4108): MURRU_RS10725 (WP_041801466.1, 529 aa)
Not found in this genome: InfA (COG0361), SUI2 (COG1093), GCD2 (COG1184), eRF1 (COG1503), GCD7 (COG1601), TIF6 (COG1976), EFB1 (COG2092), SelB (COG3276), TEF1 (COG5256), GCD11 (COG5257)
